One subsystem of EMBL GEMs Algoriphagus marincola DSM 16067, a genome-scale metabolic model of Algoriphagus marincola DSM 16067: 18 reactions and 12 genes.
The model file names no subsystems; reactions are grouped by the subsystem or pathway that their identifiers have in BiGG, VMH, KEGG or MetaCyc, so a group may be only a fragment of its pathway.

- S-Adenosyl-L-homocysteine + H2O <-> Adenosine + L-Homocysteine in the cytosol. Adenosylhomocysteinase (EC 3.3.1.1), encoded by WP_024284973.1.
- L-Homocysteine + L-Serine -> L-Cystathionine + H2O in the cytosol. Cystathionine beta synthase (EC 4.2.1.22), encoded by WP_026947008.1.
- L-Cystathionine + H2O -> 2-Oxobutanoate + L-Cysteine + Ammonium in the cytosol. Cystathionine g lyase (EC 4.4.1.1), encoded by WP_026945326.1.
- L-Cysteine + O Acetyl L homoserine -> Acetate + L-Cystathionine + H+ in the cytosol. Metb1 (EC 2.5.1.48), encoded by WP_026945326.1.
- L-Cysteine + O-Succinyl-L-homoserine -> L-Cystathionine + H+ + Succinate in the cytosol. O-succinylhomoserine lyase (L-cysteine) (EC 2.5.1.48), encoded by WP_026945326.1 or (WP_026944897.1 and WP_026945326.1).
- 5-Methyltetrahydrofolate + L-Homocysteine -> H+ + L-Methionine + 5,6,7,8-Tetrahydrofolate in the cytosol. Methionine synthase (EC 2.1.1.13), encoded by WP_026945676.1.
- ATP + H2O + L-Methionine -> S-Adenosyl-L-methionine + Phosphate + Diphosphate in the cytosol. Methionine adenosyltransferase (EC 2.5.1.6), encoded by WP_026947759.1.
- H2O + L-Methionine -> 2-Oxobutanoate + Ammonium + Methanethiol in the cytosol. Methionine g lyase (EC 4.4.1.11), encoded by WP_026944897.1.
- Hydrogen peroxide + L-Methionine -> H2O + L-Methionine Sulfoxide in the cytosol. Methionine oxidation (spontaneous), spontaneous (no gene).
- L-Methionine Sulfoxide + Reduced thioredoxin -> H2O + L-Methionine + Oxidized thioredoxin in the cytosol. L-methionine-S-oxide reductase (EC 1.8.4.14), encoded by WP_026946577.1 or (WP_026946577.1 and WP_026947358.1) or (WP_026946577.1 and WP_026947986.1).
- Hydrogen peroxide + L-Methionine -> H2O + L-methionine-R-sulfoxide in the cytosol. Methionine oxidation 2 (spontaneous), spontaneous (no gene).
- L-methionine-R-sulfoxide + Reduced thioredoxin -> H2O + L-Methionine + Oxidized thioredoxin in the cytosol. L-methionine-R-sulfoxide reductase (EC 1.8.4.14), encoded by WP_026945960.1 or (WP_026945960.1 and WP_026947358.1) or (WP_026945960.1 and WP_026947986.1).
- 5-Methyltetrahydrofolate + L-Homocysteine -> L-Methionine + 5,6,7,8-Tetrahydrofolate in the cytosol. METS (EC 2.1.1.13), encoded by WP_026945676.1.
- Acetyl-CoA + L-Homoserine <-> CoA + O Acetyl L homoserine in the cytosol. Homoserine O trans acetylase (EC 2.3.1.31), encoded by WP_026945644.1.
- Hydrogen sulfide + O Acetyl L homoserine -> Acetate + H+ + L-Homocysteine in the cytosol. O acetylhomoserine  thiol  lyase (EC 2.5.1.49), encoded by WP_026945326.1 or WP_026945643.1.
- L-Homoserine + Succinyl-CoA -> CoA + O-Succinyl-L-homoserine in the cytosol. Homoserine O-succinyltransferase (EC 2.3.1.46), no gene assigned.
- Hydrogen sulfide + O-Succinyl-L-homoserine -> H+ + L-Homocysteine + Succinate in the cytosol. O-succinylhomoserine lyase (H2S) (EC 2.5.1.48), encoded by WP_026945326.1.
- H2O + O-Succinyl-L-homoserine -> 2-Oxobutanoate + H+ + Ammonium + Succinate in the cytosol. O succinylhomoserine lyase  elimination   reversible (EC 4.2.99.9), encoded by WP_026945326.1 or (WP_026944897.1 and WP_026945326.1).

Subsystem: Methionine Metabolism